One subsystem of EMBL GEMs Nioella sediminis JS7 11, a genome-scale metabolic model of Nioella sediminis JS7 11: 3 reactions and 4 genes.
The model file names no subsystems; reactions are grouped by the subsystem or pathway that their identifiers have in BiGG, VMH, KEGG or MetaCyc, so a group may be only a fragment of its pathway.

1. Pyruvate carboxylase, EC 6.4.1.1
   ATP + Bicarbonate + Pyruvate -> ADP + H+ + Oxaloacetate + Phosphate  (cytosol)
   Genes: WP_071690242.1

2. Pyruvate dehydrogenase (dihydrolipoamide dehydrogenase) reversible, EC 1.8.1.4
   NAD+ + Dihydrolipoamide -> H+ + NADH + Lipoamide  (cytosol)
   Genes: WP_071689270.1 or WP_071690928.1

3. Oxoglutarate dehydrogenase (lipoamide), EC 1.2.4.2
   2-Oxoglutarate + H+ + Lipoamide <-> CO2 + S Succinyldihydrolipoamide  (cytosol)
   Genes: WP_071690939.1

Genes: WP_071690939.1, WP_071690242.1, WP_071689270.1, WP_071690928.1

Subsystem: TCA cycle